Organism: Sorghum bicolor
Source: PlantRegMap (part 1 of 3)
Method: promoter scan with the factor's binding motif, no further support

Genes with the motif in their promoter (3871):
Sobic.001G000100, Sobic.001G001132, Sobic.001G002050, Sobic.001G003900, Sobic.001G004200, Sobic.001G004800, Sobic.001G005400, Sobic.001G005600, Sobic.001G007200, Sobic.001G007300, Sobic.001G008300, Sobic.001G008900, Sobic.001G010500, Sobic.001G011100, Sobic.001G011300, Sobic.001G011400, Sobic.001G011700, Sobic.001G011800, Sobic.001G012400, Sobic.001G015000, Sobic.001G015800, Sobic.001G016000, Sobic.001G016200, Sobic.001G016350, Sobic.001G018000,
Sobic.001G018500, Sobic.001G018700, Sobic.001G020350, Sobic.001G021000, Sobic.001G021400, Sobic.001G022100, Sobic.001G024200, Sobic.001G025201, Sobic.001G025800, Sobic.001G026900, Sobic.001G027000, Sobic.001G027100, Sobic.001G027800, Sobic.001G028000, Sobic.001G028301, Sobic.001G029000, Sobic.001G029200, Sobic.001G029300, Sobic.001G029500, Sobic.001G032200, Sobic.001G032700, Sobic.001G033900, Sobic.001G035100, Sobic.001G035900, Sobic.001G036050,
Sobic.001G039000, Sobic.001G039300, Sobic.001G040600, Sobic.001G040900, Sobic.001G041600, Sobic.001G041800, Sobic.001G043500, Sobic.001G044400, Sobic.001G044700, Sobic.001G045900, Sobic.001G046300, Sobic.001G047100, Sobic.001G048400, Sobic.001G048900, Sobic.001G050650, Sobic.001G052800, Sobic.001G054700, Sobic.001G060200, Sobic.001G060401, Sobic.001G060500, Sobic.001G060800, Sobic.001G061101, Sobic.001G061900, Sobic.001G063100, Sobic.001G063300,
Sobic.001G067000, Sobic.001G067500, Sobic.001G070900, Sobic.001G071300, Sobic.001G071500, Sobic.001G072500, Sobic.001G075000, Sobic.001G075800, Sobic.001G077200, Sobic.001G078600, Sobic.001G078900, Sobic.001G080950, Sobic.001G081000, Sobic.001G082400, Sobic.001G084166, Sobic.001G085300, Sobic.001G086500, Sobic.001G089850, Sobic.001G090300, Sobic.001G090400, Sobic.001G092100, Sobic.001G094600, Sobic.001G096100, Sobic.001G096200, Sobic.001G097200,
Sobic.001G097300, Sobic.001G098100, Sobic.001G098200, Sobic.001G098400, Sobic.001G100000, Sobic.001G100200, Sobic.001G100800, Sobic.001G101000, Sobic.001G102500, Sobic.001G102700, Sobic.001G103500, Sobic.001G103600, Sobic.001G105600, Sobic.001G105700, Sobic.001G107001, Sobic.001G109000, Sobic.001G110100, Sobic.001G111600, Sobic.001G111700, Sobic.001G112350, Sobic.001G113200, Sobic.001G117400, Sobic.001G122500, Sobic.001G123800, Sobic.001G124600,
Sobic.001G126100, Sobic.001G126200, Sobic.001G128100, Sobic.001G128600, Sobic.001G129150, Sobic.001G129800, Sobic.001G130700, Sobic.001G131200, Sobic.001G132600, Sobic.001G133400, Sobic.001G133900, Sobic.001G135950, Sobic.001G136000, Sobic.001G136150, Sobic.001G137400, Sobic.001G138200, Sobic.001G138400, Sobic.001G138600, Sobic.001G139001, Sobic.001G139500, Sobic.001G141333, Sobic.001G141600, Sobic.001G141700, Sobic.001G142600, Sobic.001G145100,
Sobic.001G146000, Sobic.001G146100, Sobic.001G148450, Sobic.001G148700, Sobic.001G150066, Sobic.001G152100, Sobic.001G152400, Sobic.001G152700, Sobic.001G153900, Sobic.001G154200, Sobic.001G154300, Sobic.001G155300, Sobic.001G155700, Sobic.001G156000, Sobic.001G156300, Sobic.001G157300, Sobic.001G158100, Sobic.001G158600, Sobic.001G158700, Sobic.001G159100, Sobic.001G159500, Sobic.001G161500, Sobic.001G163400, Sobic.001G163900, Sobic.001G166750,
Sobic.001G167000, Sobic.001G167800, Sobic.001G168000, Sobic.001G168100, Sobic.001G168700, Sobic.001G170301, Sobic.001G170700, Sobic.001G172200, Sobic.001G172300, Sobic.001G175200, Sobic.001G176200, Sobic.001G177000, Sobic.001G177700, Sobic.001G178600, Sobic.001G178800, Sobic.001G179400, Sobic.001G179500, Sobic.001G183000, Sobic.001G183100, Sobic.001G183550, Sobic.001G183900, Sobic.001G186401, Sobic.001G186500, Sobic.001G186850, Sobic.001G186925,
Sobic.001G188000, Sobic.001G188500, Sobic.001G189300, Sobic.001G189700, Sobic.001G191000, Sobic.001G191200, Sobic.001G191400, Sobic.001G191700, Sobic.001G196900, Sobic.001G196950, Sobic.001G197400, Sobic.001G198400, Sobic.001G198500, Sobic.001G198600, Sobic.001G199800, Sobic.001G200100, Sobic.001G200400, Sobic.001G202900, Sobic.001G203650, Sobic.001G204100, Sobic.001G206200, Sobic.001G207200, Sobic.001G207301, Sobic.001G208300, Sobic.001G208800,
Sobic.001G208900, Sobic.001G209400, Sobic.001G209600, Sobic.001G210700, Sobic.001G211700, Sobic.001G211750, Sobic.001G212800, Sobic.001G213300, Sobic.001G215100, Sobic.001G216400, Sobic.001G217400, Sobic.001G221200, Sobic.001G221400, Sobic.001G221900, Sobic.001G222250, Sobic.001G222300, Sobic.001G223300, Sobic.001G224000, Sobic.001G226000, Sobic.001G226100, Sobic.001G227200, Sobic.001G228000, Sobic.001G228300, Sobic.001G235400, Sobic.001G237100,
Sobic.001G237200, Sobic.001G237250, Sobic.001G240700, Sobic.001G241150, Sobic.001G241300, Sobic.001G242350, Sobic.001G242600, Sobic.001G243666, Sobic.001G244200, Sobic.001G244700, Sobic.001G245100, Sobic.001G246001, Sobic.001G246300, Sobic.001G246800, Sobic.001G246900, Sobic.001G247101, Sobic.001G247500, Sobic.001G249233, Sobic.001G249300, Sobic.001G249700, Sobic.001G252101, Sobic.001G254200, Sobic.001G255500, Sobic.001G255866, Sobic.001G256600,
Sobic.001G257650, Sobic.001G258900, Sobic.001G260400, Sobic.001G260701, Sobic.001G260850, Sobic.001G261480, Sobic.001G261484, Sobic.001G261525, Sobic.001G261537, Sobic.001G261569, Sobic.001G261573, Sobic.001G261597, Sobic.001G261900, Sobic.001G262000, Sobic.001G262500, Sobic.001G265400, Sobic.001G265700, Sobic.001G266400, Sobic.001G267100, Sobic.001G267400, Sobic.001G267701, Sobic.001G268700, Sobic.001G269300, Sobic.001G271500, Sobic.001G272300,
Sobic.001G272532, Sobic.001G275800, Sobic.001G276200, Sobic.001G277000, Sobic.001G281100, Sobic.001G281500, Sobic.001G283600, Sobic.001G283800, Sobic.001G284400, Sobic.001G284900, Sobic.001G285000, Sobic.001G285400, Sobic.001G286050, Sobic.001G290300, Sobic.001G290500, Sobic.001G291200, Sobic.001G293800, Sobic.001G293900, Sobic.001G294500, Sobic.001G294700, Sobic.001G299700, Sobic.001G300800, Sobic.001G300900, Sobic.001G303825, Sobic.001G304900,
Sobic.001G305400, Sobic.001G306700, Sobic.001G307450, Sobic.001G307900, Sobic.001G309600, Sobic.001G311601, Sobic.001G311866, Sobic.001G312350, Sobic.001G312500, Sobic.001G313000, Sobic.001G314300, Sobic.001G314350, Sobic.001G316700, Sobic.001G318432, Sobic.001G318800, Sobic.001G320000, Sobic.001G320400, Sobic.001G322200, Sobic.001G323101, Sobic.001G324000, Sobic.001G325500, Sobic.001G325600, Sobic.001G325700, Sobic.001G326000, Sobic.001G328500,
Sobic.001G329200, Sobic.001G330000, Sobic.001G330300, Sobic.001G331500, Sobic.001G331800, Sobic.001G333000, Sobic.001G333200, Sobic.001G334001, Sobic.001G335201, Sobic.001G337200, Sobic.001G337800, Sobic.001G338100, Sobic.001G340100, Sobic.001G340300, Sobic.001G341600, Sobic.001G341700, Sobic.001G342700, Sobic.001G344450, Sobic.001G345100, Sobic.001G346200, Sobic.001G347100, Sobic.001G347201, Sobic.001G350100, Sobic.001G350200, Sobic.001G351300,
Sobic.001G353900, Sobic.001G354000, Sobic.001G354900, Sobic.001G356500, Sobic.001G356700, Sobic.001G356800, Sobic.001G357800, Sobic.001G357900, Sobic.001G360200, Sobic.001G360900, Sobic.001G362300, Sobic.001G363000, Sobic.001G364700, Sobic.001G366500, Sobic.001G366900, Sobic.001G368900, Sobic.001G369300, Sobic.001G369800, Sobic.001G370100, Sobic.001G370400, Sobic.001G371800, Sobic.001G372100, Sobic.001G372900, Sobic.001G376501, Sobic.001G377400,
Sobic.001G377700, Sobic.001G380200, Sobic.001G380700, Sobic.001G381500, Sobic.001G383100, Sobic.001G384000, Sobic.001G386300, Sobic.001G388700, Sobic.001G390700, Sobic.001G391500, Sobic.001G393401, Sobic.001G394466, Sobic.001G394700, Sobic.001G396050, Sobic.001G397000, Sobic.001G397300, Sobic.001G399800, Sobic.001G399900, Sobic.001G400500, Sobic.001G401400, Sobic.001G401600, Sobic.001G403800, Sobic.001G406500, Sobic.001G406600, Sobic.001G407000,
Sobic.001G407100, Sobic.001G408200, Sobic.001G409800, Sobic.001G409850, Sobic.001G410900, Sobic.001G412001, Sobic.001G412700, Sobic.001G412800, Sobic.001G413000, Sobic.001G413400, Sobic.001G413800, Sobic.001G413900, Sobic.001G417200, Sobic.001G417600, Sobic.001G420400, Sobic.001G421000, Sobic.001G421450, Sobic.001G422200, Sobic.001G424066, Sobic.001G432000, Sobic.001G432400, Sobic.001G435201, Sobic.001G435800, Sobic.001G436000, Sobic.001G436200,
Sobic.001G437400, Sobic.001G437801, Sobic.001G438800, Sobic.001G439100, Sobic.001G439850, Sobic.001G440200, Sobic.001G441800, Sobic.001G442100, Sobic.001G442700, Sobic.001G444600, Sobic.001G449400, Sobic.001G450300, Sobic.001G451100, Sobic.001G453100, Sobic.001G453400, Sobic.001G454401, Sobic.001G456200, Sobic.001G456300, Sobic.001G456500, Sobic.001G457800, Sobic.001G462401, Sobic.001G463500, Sobic.001G464600, Sobic.001G464800, Sobic.001G467300,
Sobic.001G468200, Sobic.001G469100, Sobic.001G469966, Sobic.001G472200, Sobic.001G472301, Sobic.001G472400, Sobic.001G474600, Sobic.001G475701, Sobic.001G476100, Sobic.001G476500, Sobic.001G477650, Sobic.001G478800, Sobic.001G481300, Sobic.001G482500, Sobic.001G485500, Sobic.001G488700, Sobic.001G493400, Sobic.001G494650, Sobic.001G494900, Sobic.001G496200, Sobic.001G498600, Sobic.001G501100, Sobic.001G504500, Sobic.001G505200, Sobic.001G508466,
Sobic.001G509901, Sobic.001G510100, Sobic.001G511600, Sobic.001G512666, Sobic.001G512800, Sobic.001G513400, Sobic.001G515000, Sobic.001G515100, Sobic.001G515200, Sobic.001G516600, Sobic.001G516901, Sobic.001G517200, Sobic.001G518200, Sobic.001G518900, Sobic.001G520500, Sobic.001G520800, Sobic.001G522000, Sobic.001G522500, Sobic.001G523000, Sobic.001G523700, Sobic.001G523866, Sobic.001G523932, Sobic.001G524000, Sobic.001G524200, Sobic.001G525500,
Sobic.001G527200, Sobic.001G527700, Sobic.001G529000, Sobic.001G530600, Sobic.001G531300, Sobic.001G531500, Sobic.001G533800, Sobic.001G535000, Sobic.001G536100, Sobic.001G536700, Sobic.001G537100, Sobic.001G537400, Sobic.001G538425, Sobic.001G538600, Sobic.001G539600, Sobic.001G540300, Sobic.001G540400, Sobic.001G541232, Sobic.001G541700, Sobic.001G542400, Sobic.001G543400, Sobic.002G002100, Sobic.002G002200, Sobic.002G002600, Sobic.002G003900,
Sobic.002G005000, Sobic.002G006401, Sobic.002G007000, Sobic.002G007600, Sobic.002G007900, Sobic.002G009100, Sobic.002G009401, Sobic.002G009500, Sobic.002G009800, Sobic.002G010150, Sobic.002G011300, Sobic.002G011800, Sobic.002G013800, Sobic.002G013850, Sobic.002G014032, Sobic.002G014100, Sobic.002G014200, Sobic.002G014400, Sobic.002G014600, Sobic.002G014900, Sobic.002G015000, Sobic.002G015200, Sobic.002G015400, Sobic.002G015700, Sobic.002G016000,
Sobic.002G016600, Sobic.002G016800, Sobic.002G017000, Sobic.002G017600, Sobic.002G018600, Sobic.002G018700, Sobic.002G019400, Sobic.002G019500, Sobic.002G020301, Sobic.002G020400, Sobic.002G021500, Sobic.002G022000, Sobic.002G022600, Sobic.002G024200, Sobic.002G024300, Sobic.002G027500, Sobic.002G027800, Sobic.002G028201, Sobic.002G028300, Sobic.002G029900, Sobic.002G030200, Sobic.002G030400, Sobic.002G030500, Sobic.002G030800, Sobic.002G031800,
Sobic.002G032500, Sobic.002G033500, Sobic.002G033600, Sobic.002G033700, Sobic.002G033800, Sobic.002G033900, Sobic.002G034100, Sobic.002G034200, Sobic.002G034500, Sobic.002G034700, Sobic.002G034900, Sobic.002G035500, Sobic.002G035700, Sobic.002G035800, Sobic.002G036800, Sobic.002G037000, Sobic.002G037200, Sobic.002G037400, Sobic.002G037600, Sobic.002G037800, Sobic.002G038733, Sobic.002G039800, Sobic.002G039900, Sobic.002G040550, Sobic.002G042400,
Sobic.002G042900, Sobic.002G043500, Sobic.002G043700, Sobic.002G044400, Sobic.002G044900, Sobic.002G045400, Sobic.002G045900, Sobic.002G046300, Sobic.002G046600, Sobic.002G047000, Sobic.002G048001, Sobic.002G048100, Sobic.002G048200, Sobic.002G049400, Sobic.002G049700, Sobic.002G049800, Sobic.002G050200, Sobic.002G051200, Sobic.002G052700, Sobic.002G053100, Sobic.002G053200, Sobic.002G053350, Sobic.002G054500, Sobic.002G054700, Sobic.002G054901,
Sobic.002G055100, Sobic.002G055200, Sobic.002G056400, Sobic.002G056900, Sobic.002G057600, Sobic.002G058500, Sobic.002G059300, Sobic.002G060400, Sobic.002G060700, Sobic.002G061600, Sobic.002G061800, Sobic.002G062300, Sobic.002G063400, Sobic.002G063900, Sobic.002G064000, Sobic.002G064400, Sobic.002G064500, Sobic.002G064650, Sobic.002G064700, Sobic.002G065000, Sobic.002G065600, Sobic.002G066000, Sobic.002G066700, Sobic.002G067050, Sobic.002G067300,
Sobic.002G067400, Sobic.002G067800, Sobic.002G068600, Sobic.002G068800, Sobic.002G068900, Sobic.002G069400, Sobic.002G069500, Sobic.002G069800, Sobic.002G072000, Sobic.002G073200, Sobic.002G074500, Sobic.002G074900, Sobic.002G076200, Sobic.002G076400, Sobic.002G076600, Sobic.002G076866, Sobic.002G077100, Sobic.002G077400, Sobic.002G077600, Sobic.002G077900, Sobic.002G078600, Sobic.002G081050, Sobic.002G081300, Sobic.002G082350, Sobic.002G083266,
Sobic.002G084600, Sobic.002G084800, Sobic.002G085800, Sobic.002G088500, Sobic.002G089300, Sobic.002G091600, Sobic.002G092050, Sobic.002G092600, Sobic.002G092901, Sobic.002G093300, Sobic.002G093500, Sobic.002G095300, Sobic.002G095600, Sobic.002G095700, Sobic.002G096600, Sobic.002G098300, Sobic.002G100600, Sobic.002G100766, Sobic.002G101200, Sobic.002G101500, Sobic.002G101600, Sobic.002G101700, Sobic.002G101800, Sobic.002G104050, Sobic.002G104900,
Sobic.002G105350, Sobic.002G105400, Sobic.002G105700, Sobic.002G105900, Sobic.002G106000, Sobic.002G107532, Sobic.002G108900, Sobic.002G110300, Sobic.002G110600, Sobic.002G112600, Sobic.002G113300, Sobic.002G114100, Sobic.002G115500, Sobic.002G116000, Sobic.002G116100, Sobic.002G118500, Sobic.002G119400, Sobic.002G119600, Sobic.002G120700, Sobic.002G121201, Sobic.002G123100, Sobic.002G123750, Sobic.002G124100, Sobic.002G124900, Sobic.002G126800,
Sobic.002G127900, Sobic.002G128101, Sobic.002G128700, Sobic.002G129100, Sobic.002G129800, Sobic.002G129900, Sobic.002G130350, Sobic.002G132600, Sobic.002G133300, Sobic.002G134400, Sobic.002G134700, Sobic.002G135000, Sobic.002G136300, Sobic.002G136400, Sobic.002G137800, Sobic.002G139800, Sobic.002G140100, Sobic.002G140500, Sobic.002G141450, Sobic.002G141600, Sobic.002G141900, Sobic.002G142132, Sobic.002G142700, Sobic.002G143700, Sobic.002G144150,
Sobic.002G144275, Sobic.002G144600, Sobic.002G145000, Sobic.002G147400, Sobic.002G147466, Sobic.002G148166, Sobic.002G152100, Sobic.002G154100, Sobic.002G154400, Sobic.002G156400, Sobic.002G159100, Sobic.002G160200, Sobic.002G160600, Sobic.002G162601, Sobic.002G163700, Sobic.002G164200, Sobic.002G164800, Sobic.002G164866, Sobic.002G166150, Sobic.002G166300, Sobic.002G166600, Sobic.002G166700, Sobic.002G166900, Sobic.002G170740, Sobic.002G170860,
Sobic.002G170900, Sobic.002G171300, Sobic.002G171400, Sobic.002G172200, Sobic.002G172600, Sobic.002G172800, Sobic.002G173700, Sobic.002G174500, Sobic.002G175000, Sobic.002G175550, Sobic.002G175800, Sobic.002G177300, Sobic.002G179100, Sobic.002G179400, Sobic.002G179700, Sobic.002G180000, Sobic.002G181400, Sobic.002G181450, Sobic.002G181600, Sobic.002G181900, Sobic.002G182850, Sobic.002G184450, Sobic.002G184700, Sobic.002G185400, Sobic.002G185900,
Sobic.002G186100, Sobic.002G187032, Sobic.002G187900, Sobic.002G188700, Sobic.002G189600, Sobic.002G189900, Sobic.002G191200, Sobic.002G191300, Sobic.002G191500, Sobic.002G191800, Sobic.002G192101, Sobic.002G192200, Sobic.002G193500, Sobic.002G193600, Sobic.002G194201, Sobic.002G194300, Sobic.002G194700, Sobic.002G195300, Sobic.002G196350, Sobic.002G196500, Sobic.002G196700, Sobic.002G197200, Sobic.002G197800, Sobic.002G198900, Sobic.002G200500,
Sobic.002G200700, Sobic.002G200900, Sobic.002G201100, Sobic.002G202100, Sobic.002G202800, Sobic.002G203600, Sobic.002G204000, Sobic.002G204100, Sobic.002G204200, Sobic.002G204800, Sobic.002G204900, Sobic.002G205201, Sobic.002G205900, Sobic.002G206400, Sobic.002G206500, Sobic.002G206900, Sobic.002G207500, Sobic.002G207601, Sobic.002G207700, Sobic.002G208400, Sobic.002G212700, Sobic.002G213050, Sobic.002G213100, Sobic.002G213900, Sobic.002G214000,
Sobic.002G214800, Sobic.002G216250, Sobic.002G216900, Sobic.002G217133, Sobic.002G219333, Sobic.002G219400, Sobic.002G221200, Sobic.002G221500, Sobic.002G222300, Sobic.002G224450, Sobic.002G226600, Sobic.002G227500, Sobic.002G228500, Sobic.002G229700, Sobic.002G229900, Sobic.002G230000, Sobic.002G233000, Sobic.002G233700, Sobic.002G234300, Sobic.002G234600, Sobic.002G234800, Sobic.002G235200, Sobic.002G236500, Sobic.002G239900, Sobic.002G240400,
Sobic.002G241500, Sobic.002G242100, Sobic.002G243100, Sobic.002G243200, Sobic.002G244500, Sobic.002G244700, Sobic.002G245700, Sobic.002G245900, Sobic.002G246800, Sobic.002G246900, Sobic.002G247000, Sobic.002G249101, Sobic.002G249800, Sobic.002G250900, Sobic.002G251200, Sobic.002G251300, Sobic.002G252100, Sobic.002G252700, Sobic.002G253300, Sobic.002G253800, Sobic.002G253900, Sobic.002G254500, Sobic.002G255200, Sobic.002G255700, Sobic.002G256200,
Sobic.002G256700, Sobic.002G256800, Sobic.002G257900, Sobic.002G258200, Sobic.002G258500, Sobic.002G260400, Sobic.002G261400, Sobic.002G262250, Sobic.002G262300, Sobic.002G267600, Sobic.002G268600, Sobic.002G270100, Sobic.002G270700, Sobic.002G271000, Sobic.002G271700, Sobic.002G271900, Sobic.002G272300, Sobic.002G272350, Sobic.002G272600, Sobic.002G272800, Sobic.002G273400, Sobic.002G273900, Sobic.002G274000, Sobic.002G274100, Sobic.002G274400,
Sobic.002G274900, Sobic.002G275100, Sobic.002G275200, Sobic.002G275300, Sobic.002G276600, Sobic.002G278600, Sobic.002G279200, Sobic.002G279700, Sobic.002G279800, Sobic.002G280200, Sobic.002G281400, Sobic.002G281600, Sobic.002G281700, Sobic.002G281900, Sobic.002G283800, Sobic.002G283900, Sobic.002G284100, Sobic.002G284901, Sobic.002G285001, Sobic.002G286100, Sobic.002G286200, Sobic.002G286500, Sobic.002G288200, Sobic.002G288300, Sobic.002G290100,
Sobic.002G290300, Sobic.002G291800, Sobic.002G291900, Sobic.002G292900, Sobic.002G293200, Sobic.002G293400, Sobic.002G295100, Sobic.002G295300, Sobic.002G295500, Sobic.002G296900, Sobic.002G298100, Sobic.002G298300, Sobic.002G298600, Sobic.002G299000, Sobic.002G299300, Sobic.002G299900, Sobic.002G300500, Sobic.002G300800, Sobic.002G300850, Sobic.002G301100, Sobic.002G302200, Sobic.002G302500, Sobic.002G303200, Sobic.002G303800, Sobic.002G304600,
Sobic.002G304801, Sobic.002G305600, Sobic.002G305900, Sobic.002G306201, Sobic.002G306300, Sobic.002G307600, Sobic.002G307800, Sobic.002G309100, Sobic.002G309200, Sobic.002G310000, Sobic.002G311100, Sobic.002G312000, Sobic.002G312200, Sobic.002G314000, Sobic.002G314900, Sobic.002G315700, Sobic.002G317001, Sobic.002G317100, Sobic.002G318100, Sobic.002G318600, Sobic.002G319700, Sobic.002G319832, Sobic.002G320600, Sobic.002G322000, Sobic.002G322100,
Sobic.002G322700, Sobic.002G323400, Sobic.002G323800, Sobic.002G325500, Sobic.002G325700, Sobic.002G326000, Sobic.002G326050, Sobic.002G326200, Sobic.002G328000, Sobic.002G328600, Sobic.002G329700, Sobic.002G329900, Sobic.002G330500, Sobic.002G331500, Sobic.002G331900, Sobic.002G332750, Sobic.002G333100, Sobic.002G333200, Sobic.002G333300, Sobic.002G334600, Sobic.002G337600, Sobic.002G338400, Sobic.002G340350, Sobic.002G341200, Sobic.002G342200,
Sobic.002G342300, Sobic.002G343200, Sobic.002G343300, Sobic.002G343600, Sobic.002G343901, Sobic.002G344301, Sobic.002G344400, Sobic.002G345300, Sobic.002G346200, Sobic.002G346250, Sobic.002G347000, Sobic.002G347600, Sobic.002G348100, Sobic.002G348200, Sobic.002G349600, Sobic.002G351000, Sobic.002G351200, Sobic.002G352800, Sobic.002G353450, Sobic.002G355100, Sobic.002G356700, Sobic.002G357300, Sobic.002G358000, Sobic.002G358600, Sobic.002G358900,
Sobic.002G359100, Sobic.002G360200, Sobic.002G360301, Sobic.002G360801, Sobic.002G361900, Sobic.002G362200, Sobic.002G363000, Sobic.002G363300, Sobic.002G363500, Sobic.002G363800, Sobic.002G364600, Sobic.002G365400, Sobic.002G366300, Sobic.002G366900, Sobic.002G367000, Sobic.002G367700, Sobic.002G367800, Sobic.002G367850, Sobic.002G367900, Sobic.002G368400, Sobic.002G368901, Sobic.002G369400, Sobic.002G369500, Sobic.002G369701, Sobic.002G370300,
Sobic.002G370500, Sobic.002G373950, Sobic.002G374700, Sobic.002G375600, Sobic.002G375701, Sobic.002G377600, Sobic.002G378300, Sobic.002G378401, Sobic.002G378600, Sobic.002G378700, Sobic.002G378900, Sobic.002G380300, Sobic.002G380700, Sobic.002G381900, Sobic.002G382100, Sobic.002G382900, Sobic.002G382950, Sobic.002G384900, Sobic.002G385300, Sobic.002G387300, Sobic.002G388400, Sobic.002G389900, Sobic.002G390200, Sobic.002G390300, Sobic.002G390700,
Sobic.002G391900, Sobic.002G392300, Sobic.002G394466, Sobic.002G394500, Sobic.002G395801, Sobic.002G396000, Sobic.002G397600, Sobic.002G398600, Sobic.002G400700, Sobic.002G400800, Sobic.002G400900, Sobic.002G401200, Sobic.002G401301, Sobic.002G402366, Sobic.002G403200, Sobic.002G404400, Sobic.002G405700, Sobic.002G405800, Sobic.002G406300, Sobic.002G406801, Sobic.002G407100, Sobic.002G408800, Sobic.002G409200, Sobic.002G410600, Sobic.002G411800,
Sobic.002G412001, Sobic.002G412100, Sobic.002G412400, Sobic.002G413400, Sobic.002G416000, Sobic.002G416400, Sobic.002G417201, Sobic.002G417401, Sobic.002G417500, Sobic.002G418600, Sobic.002G418900, Sobic.002G419600, Sobic.002G421300, Sobic.002G422100, Sobic.002G423600, Sobic.002G424200, Sobic.002G425900, Sobic.002G426000, Sobic.002G426501, Sobic.002G426600, Sobic.002G426650, Sobic.002G427550, Sobic.002G428600, Sobic.002G430200, Sobic.002G430300,
Sobic.002G430601, Sobic.002G430800, Sobic.002G431366, Sobic.002G431700, Sobic.003G000100, Sobic.003G002000, Sobic.003G003450, Sobic.003G004300, Sobic.003G005266, Sobic.003G005332, Sobic.003G007000, Sobic.003G008000, Sobic.003G009300, Sobic.003G009800, Sobic.003G010500, Sobic.003G010700, Sobic.003G011200, Sobic.003G011800, Sobic.003G012750, Sobic.003G015900, Sobic.003G015950, Sobic.003G018600, Sobic.003G020300, Sobic.003G020400, Sobic.003G021000,
Sobic.003G021500, Sobic.003G021900, Sobic.003G022000, Sobic.003G023200, Sobic.003G024000, Sobic.003G025300, Sobic.003G026400, Sobic.003G028400, Sobic.003G028900, Sobic.003G030100, Sobic.003G030700, Sobic.003G032100, Sobic.003G033100, Sobic.003G034250, Sobic.003G034600, Sobic.003G036000, Sobic.003G036200, Sobic.003G038400, Sobic.003G038600, Sobic.003G039400, Sobic.003G039800, Sobic.003G043000, Sobic.003G043700, Sobic.003G044200, Sobic.003G044300,
Sobic.003G044600, Sobic.003G045200, Sobic.003G049200, Sobic.003G049500, Sobic.003G051700, Sobic.003G051800, Sobic.003G054500, Sobic.003G054600, Sobic.003G054900, Sobic.003G055600, Sobic.003G056400, Sobic.003G059450, Sobic.003G060500, Sobic.003G060900, Sobic.003G061600, Sobic.003G062900, Sobic.003G063200, Sobic.003G063400, Sobic.003G063500, Sobic.003G063600, Sobic.003G064400, Sobic.003G065700, Sobic.003G066000, Sobic.003G066100, Sobic.003G066600,
Sobic.003G066700, Sobic.003G066900, Sobic.003G067100, Sobic.003G067700, Sobic.003G067800, Sobic.003G067900, Sobic.003G068150, Sobic.003G068900, Sobic.003G069800, Sobic.003G071600, Sobic.003G072566, Sobic.003G072700, Sobic.003G072900, Sobic.003G073133, Sobic.003G073200, Sobic.003G073620, Sobic.003G073700, Sobic.003G079300, Sobic.003G079400, Sobic.003G079466, Sobic.003G079750, Sobic.003G079775, Sobic.003G084900, Sobic.003G086900, Sobic.003G088700,
Sobic.003G089500, Sobic.003G089801, Sobic.003G090100, Sobic.003G090300, Sobic.003G090700, Sobic.003G090900, Sobic.003G091500, Sobic.003G091550, Sobic.003G092200, Sobic.003G093400, Sobic.003G093800, Sobic.003G096600, Sobic.003G100800, Sobic.003G104000, Sobic.003G104100, Sobic.003G106400, Sobic.003G107000, Sobic.003G109000, Sobic.003G109832, Sobic.003G110000, Sobic.003G110301, Sobic.003G110866, Sobic.003G112001, Sobic.003G112800, Sobic.003G113100

Regulon: Sobic.003G383700 targets
